EMBL GEMs Legionella clemsonensis CDC D5610: Arginine and proline metabolism
Organism: Legionella clemsonensis CDC D5610
24 reactions and 17 genes.
The model file names no subsystems; reactions are grouped by the subsystem or pathway that their identifiers have in BiGG, VMH, KEGG or MetaCyc, so a group may be only a fragment of its pathway.

reaction | equation | compartment | EC | gene rule | PMID
4-aminobutyrate transaminase | 4-Aminobutanoate + 2-Oxoglutarate → L-Glutamate + Succinic semialdehyde | cytosol | 2.6.1.19 | WP_094089823.1 or WP_094092056.1 | -
N-acetylglutamate synthase | Acetyl-CoA + L-Glutamate → N-Acetyl-L-glutamate + CoA + H+ | cytosol | 2.3.1.1 | - | -
Acetylglutamate kinase | N-Acetyl-L-glutamate + ATP → N-Acetyl-L-glutamyl 5-phosphate + ADP | cytosol | 2.7.2.8 | - | -
N-acetyl-g-glutamyl-phosphate reductase | N-Acetyl-L-glutamate 5-semialdehyde + NADP+ + Phosphate ⇌ N-Acetyl-L-glutamyl 5-phosphate + H+ + NADPH | cytosol | 1.2.1.38 | - | -
Acetylornithine transaminase | N2-Acetyl-L-ornithine + 2-Oxoglutarate ⇌ N-Acetyl-L-glutamate 5-semialdehyde + L-Glutamate | cytosol | 2.6.1.11 | WP_094089823.1 | -
N-acetylornithine deacetylase | N-Acetyl-L-glutamate 5-semialdehyde + H2O → Acetate + L-Glutamate 5-semialdehyde | cytosol | - | WP_094089888.1 | -
L-glutamate 5-semialdehyde dehydratase (spontaneous) | L-Glutamate 5-semialdehyde → 1-Pyrroline-5-carboxylate + H+ + H2O | cytosol | - | none (spontaneous) | -
1-pyrroline-5-carboxylate dehydrogenase | 1-Pyrroline-5-carboxylate + 2 H2O + NAD+ → L-Glutamate + H+ + NADH | cytosol | 1.5.1.12 | WP_094091063.1 | -
Pyrroline-5-carboxylate reductase | 1-Pyrroline-5-carboxylate + 2 H+ + NADPH → NADP+ + L-Proline | cytosol | 1.5.1.2 | WP_094091656.1 | -
Proline dehydrogenase | FAD + L-Proline → 1-Pyrroline-5-carboxylate + FADH2 + H+ | cytosol | 1.5.99.8 | WP_094091063.1 | -
Succinate-semialdehyde dehydrogenase (NAD) | H2O + NAD+ + Succinic semialdehyde → 2 H+ + NADH + Succinate | cytosol | 1.2.1.24 | WP_094090979.1 or WP_094091426.1 | -
Succinate-semialdehyde dehydrogenase (NADP) | H2O + NADP+ + Succinic semialdehyde → 2 H+ + NADPH + Succinate | cytosol | 1.2.1.79 | WP_094090979.1 or WP_094091426.1 | -
Acetylornithine deacetylase | N2-Acetyl-L-ornithine + H2O → Acetate + Ornithine | cytosol | 3.5.1.16 | WP_094089888.1 | -
Ornithine cyclodeaminase | Ornithine → Ammonium + L-Proline | cytosol | 4.3.1.12 | WP_094090550.1 | -
Ornithine transaminase | 2-Oxoglutarate + Ornithine → L-Glutamate + L-Glutamate 5-semialdehyde | cytosol | 2.6.1.13 | WP_094089823.1 | -
Aminopeptidase (pro-gly) | H2O + L-Prolinylglycine → Glycine + L-Proline | cytosol | - | WP_094089953.1 or WP_094091517.1 or WP_094091521.1 | -
Arginine decarboxylase | L-Arginine + H+ → Agmatine + CO2 | cytosol | 4.1.1.19 | WP_094091577.1 | -
Arginine decarboxylase | L-Arginine + H+ → Agmatine + CO2 | periplasm | 4.1.1.19 | WP_094091577.1 | -
Arginine succinyltransferase | L-Arginine + Succinyl-CoA → CoA + H+ + N2-Succinyl-L-arginine | cytosol | 2.3.1.109 | WP_094091068.1 | -
Succinylarginine dihydrolase | 2 H+ + 2 H2O + N2-Succinyl-L-arginine → CO2 + 2 Ammonium + N2-Succinyl-L-ornithine | cytosol | 3.5.3.23 | WP_094091070.1 | -
Succinylornithine transaminase | 2-Oxoglutarate + N2-Succinyl-L-ornithine → L-Glutamate + N2-Succinyl-L-glutamate 5-semialdehyde | cytosol | 2.6.1.81 | WP_094091070.1 | -
Succinylglutamic semialdehyde dehydrogenase | H2O + NAD+ + N2-Succinyl-L-glutamate 5-semialdehyde → 2 H+ + NADH + N2-Succinyl-L-glutamate | cytosol | 1.2.1.71 | WP_094091069.1 | -
Succinylglutamate desuccinylase | H2O + N2-Succinyl-L-glutamate → L-Glutamate + Succinate | cytosol | 3.5.1.96 | - | -
Carbamoyl-phosphate synthase (glutamine-hydrolysing) | 2 ATP + L-Glutamine + H2O + Bicarbonate → 2 ADP + Carbamoyl phosphate + L-Glutamate + 2 H+ + Phosphate | cytosol | 6.3.5.5 | WP_094091512.1 or WP_094091686.1 or (WP_094091512.1 and WP_094091686.1) | -

Genes: WP_094089823.1, WP_094092056.1, WP_094089888.1, WP_094089953.1, WP_094091517.1, WP_094091521.1, WP_094091577.1, WP_094091068.1, WP_094091512.1, WP_094091686.1, WP_094090550.1, WP_094091063.1, WP_094091656.1, WP_094091070.1, WP_094091069.1, WP_094090979.1, WP_094091426.1